Organism: Gallus gallus

Receptors in cell-cell communication lists:
- ITGA2B: listed by ConnectomeDB2025; inferred from the human pair; PMID 15031111, 15378069, 18710925, 2018974, 23551977, 26631735
- ITGAD: listed by ConnectomeDB2025; inferred from the human pair; PMID 16601240
- ITGAV (Integrin alpha-V): listed by ConnectomeDB2025; inferred from the human pair; PMID 15031111
- ITGB2: listed by ConnectomeDB2025; inferred from the human pair; PMID 16601240
- ITGB3: listed by ConnectomeDB2025; inferred from the human pair; PMID 15031111, 15378069, 18710925, 23551977
- TLR4: listed by ConnectomeDB2025; inferred from the human pair; PMID 24661950

Ligand: FGG